A KEGG organism pathway
Organism: Lysobacter firmicutimachus (Prokaryotes > Bacteria > other Gammaproteobacteria > Lysobacter)
Projected from a reference pathway through KEGG orthologs, so not all of it need apply to this organism.
Only part of this genome's gene assignments is listed here.

[Interactions and regulation (reference wiring, genes placed by orthology)]
- Orthophosphate is linked to pstC (relation type not given).
- Lipopolysaccharide is linked to the complex of lptB + lptG (relation type not given).
- Heme is linked to the complex of ccmA + ccmB (relation type not given).
- Maltose/Maltodextrin is linked to ugpC (relation type not given).
- Galactose oligosaccharide/Cyclomaltodextrin/Maltodextrin is linked to ugpC (relation type not given).
- Melibiose/Raffinose/Isomaltotriose is linked to ugpC (relation type not given).
- Mannitol/D-Sorbitol is linked to ugpC (relation type not given).
- Sucrose/Maltose/alpha,alpha-Trehalose is linked to ugpC (relation type not given).
- Cellobiose is linked to ugpC (relation type not given).
- alpha-1,5-L-Arabinobiose/alpha-1,5-L-Arabinotriose/alpha-1,5-L-Arabinotetraose is linked to ugpC (relation type not given).
- Chitobiose is linked to ugpC (relation type not given).
- D-Glucose/D-Mannose is linked to ugpC (relation type not given).

[Genes]
- pstC (ABU614_20965): phosphate transport system permease protein [K02037]
- ccmA (ABU614_19080): heme exporter protein A [K02193; EC 7.6.2.5]
- ccmB (ABU614_19085): heme exporter protein B [K02194]
- lptB (ABU614_22985): lipopolysaccharide export system ATP-binding protein [K06861; EC 7.5.2.5]
- ftsE (ABU614_08045): cell division transport system ATP-binding protein [K09812]
- ugpC (ABU614_18810): multiple sugar transport system ATP-binding protein [K10112; EC 7.5.2.-]
- lptG (ABU614_11375): lipopolysaccharide export system permease protein [K11720]

This pathway is ABC transporters - Lysobacter firmicutimachus.
KEGG pathway lfh02010
Class: Environmental Information Processing > Membrane transport
